Organism: Aestuariibaculum marinum. Proteins placed by automatic annotation (unreviewed entries).

Sub-pathway: L-glutamate from L-proline
Step 2 of 2: L-glutamate gamma-semialdehyde dehydrogenase (EC 1.2.1.88). Genes: pruA (ICJ85_14605, A0A8J6PZ00)
  L-glutamate 5-semialdehyde + NAD(+) + H2O = L-glutamate + NADH + 2 H(+) [RHEA:30235]

Pathway: L-proline degradation into L-glutamate (amino-acid degradation) in Aestuariibaculum marinum.
